Riboflavin/FAD biosynthesis in Sporosarcina psychrophila DSM 6497

Genome GCF_001590685.1 (Bacilli); 7 of 12 orthologous groups present.

- ribA, GTP cyclohydrolase II (COG0807; EC 3.5.4.25): AZE41_RS06810 (WP_067207191.1, 397 aa), AZE41_RS18265 (WP_067212532.1, 251 aa)
  GTP + 4 H2O = 2,5-diamino-6-hydroxy-4-(5-phosphoribosylamino)-pyrimidine + formate + 2 phosphate + 3 H(+)
- RibD1, Diaminohydroxyphosphoribosylaminopyrimidine deaminase (COG0117; EC 3.5.4.26): AZE41_RS18270 (WP_067212535.1, 366 aa)
  2,5-diamino-6-hydroxy-4-(5-phosphoribosylamino)-pyrimidine + H2O + H(+) = 5-amino-6-(5-phospho-D-ribosylamino)uracil + NH4(+)
- RibD2, 5-amino-6-(5-phosphoribosylamino)uracil reductase (COG1985; EC 1.1.1.193): AZE41_RS18270 (WP_067212535.1, 366 aa)
  5-amino-6-(5-phospho-D-ribitylamino)uracil + NADP(+) = 5-amino-6-(5-phospho-D-ribosylamino)uracil + NADPH + H(+)
- RibB, 3,4-dihydroxy-2-butanone 4-phosphate synthase (COG0108; EC 4.1.99.12): AZE41_RS06810 (WP_067207191.1, 397 aa)
  D-ribulose 5-phosphate = (2S)-2-hydroxy-3-oxobutyl phosphate + formate + H(+)
- RibE, 6,7-dimethyl-8-ribityllumazine synthase (COG0054; EC 2.5.1.78): AZE41_RS06815 (WP_067207194.1, 154 aa)
  (2S)-2-hydroxy-3-oxobutyl phosphate + 5-amino-6-(D-ribitylamino)uracil = 6,7-dimethyl-8-(1-D-ribityl)lumazine + phosphate + 2 H2O + H(+)
- RibC, Riboflavin synthase (COG0307; EC 2.5.1.9): AZE41_RS06805 (WP_067207188.1, 216 aa)
  2 6,7-dimethyl-8-(1-D-ribityl)lumazine + H(+) = 5-amino-6-(D-ribitylamino)uracil + riboflavin
- RibF1, FAD synthase (COG0196; EC 2.7.7.2): AZE41_RS15305 (WP_067211140.1, 315 aa)
  FMN + ATP + H(+) = FAD + diphosphate
Not found in this genome: gch3 (COG2429), ArfB (COG1402), RibCA (COG1731), RifK (COG1339), RibL (COG0615)
